Archaella in Methylocella silvestris BL2

Genome GCF_000021745.1 (Alphaproteobacteria); 1 of 14 orthologous groups present.

- ArlK, Pre-archaellin peptidase ArlK/FlaK/PibD, includes N-terminal A24 peptidase domain (COG6082): MSIL_RS04695 (WP_012589948.1, 202 aa)
Not found in this genome: ArlA (COG1681), ArlJ (COG1955), ArlH (COG2874), ArlD (COG3351), ArlC (COG3352), ArlF (COG3353), ArlG (COG3354), AbfR1 (COG3355), ArnR (COG4742), ArlX (COG6090), CheF (COG2469), EarA (COG3373), TbsP (COG6084)
